MapMan bin: Cell cycle organisation > cytokinesis > phragmoplast disassembly > NACK-PQR signalling pathway > microtubule-destabilizing kinesin (NACK)
Species: Brassica oleracea
Database: MapMan bin assignment (PLAZA 5.0)
Identifier: 13.4.4.1.1
Parent bin: Cell cycle organisation > cytokinesis > phragmoplast disassembly > NACK-PQR signalling pathway

Genes assigned to this bin (2):
- BolSC21t60223H
- BolC5t30361H
